One subsystem of AGORA2 Streptococcus salivarius DSM 20560, a genome-scale metabolic model of Streptococcus salivarius DSM 20560, version 2.01: 11 reactions and 10 genes.

- L-aspartate + ATP → 4-Phospho-L-aspartate + ADP in the cytosol. aspartate kinase, irreversible, encoded by BUB10_RS08975.
- L-Aspartate 4-semialdehyde + NADP+ + phosphate ⇌ 4-Phospho-L-aspartate + H+ + NADPH in the cytosol. aspartate-semialdehyde dehydrogenase (EC 1.2.1.11), encoded by BUB10_RS00770.
- L-homoserine + NAD+ ⇌ L-Aspartate 4-semialdehyde + H+ + NADH in the cytosol. homoserine dehydrogenase (NADH) (EC 1.1.1.3), encoded by BUB10_RS06305.
- L-homoserine + NADP+ ⇌ L-Aspartate 4-semialdehyde + H+ + NADPH in the cytosol. homoserine dehydrogenase (NADPH) (EC 1.1.1.3), encoded by BUB10_RS06305.
- ATP + L-homoserine → ADP + H+ + O-phosphonato-L-homoserine(2-) in the cytosol. homoserine kinase (EC 2.7.1.39), encoded by BUB10_RS06300.
- H2O + O-phosphonato-L-homoserine(2-) → phosphate + L-threonine in the cytosol. Threonine Synthase (EC 4.2.3.1), encoded by BUB10_RS07100.
- L-threonine → 2-Oxobutanoate + Ammonium in the cytosol. L-Threonine Deaminase (EC 4.3.1.19), encoded by BUB10_RS08360.
- 3-Phospho-D-glycerate + NAD+ ⇌ 3-phosphonatooxypyruvate(3-) + H+ + NADH in the cytosol. 3-Phospho-D-glycerateNAD+ 2-oxidoreductase (EC 1.1.1.95), encoded by BUB10_RS04325.
- 3-phosphonatooxypyruvate(3-) + L-glutamate → 2-Oxoglutarate + O-Phospho-L-serine in the cytosol. Phosphoserine Transaminase (EC 2.6.1.52), encoded by BUB10_RS04315.
- H2O + O-Phospho-L-serine → phosphate + L-serine in the cytosol. Phosphoserine Phosphatase (L-Serine) (EC 3.1.3.3), encoded by BUB10_RS04365.
- L-serine + 5,6,7,8-Tetrahydrofolate ⇌ Glycine + H2O + 5,10-Methylenetetrahydrofolate in the cytosol. Glycine Hydroxymethyltransferase, Reversible (EC 2.1.2.1), encoded by BUB10_RS00945.

Subsystem: Glycine, serine, alanine, and threonine metabolism